Polypeptide chain elongation in Arundinibacter roseus

Class: Protein biosynthesis. Proteins placed by automatic annotation (unreviewed entries).

Other members. Genes: efp (EZE20_15850, A0A4R4K7X4)
